L-serine biosynthesis in Fusarium duplospermum

Class: Amino-acid biosynthesis. Proteins placed by automatic annotation (unreviewed entries).

Sub-pathway: L-serine from 3-phospho-D-glycerate
Step 1 of 3: phosphoglycerate dehydrogenase (EC 1.1.1.95). Genes: CEP54_002414 (A0A428QVE5)
  (2R)-3-phosphoglycerate + NAD(+) = 3-phosphooxypyruvate + NADH + H(+) [RHEA:12641]
Step 1 of 3: phosphoglycerate dehydrogenase (EC 1.1.1.95); 2-oxoglutarate reductase (EC 1.1.1.399). Genes: CEP54_011162 (A0A428PFU4)
  (2R)-3-phosphoglycerate + NAD(+) = 3-phosphooxypyruvate + NADH + H(+) [RHEA:12641]
  (R)-2-hydroxyglutarate + NAD(+) = 2-oxoglutarate + NADH + H(+) [RHEA:49612]
Step 2 of 3: phosphoserine transaminase (EC 2.6.1.52). Genes: CEP54_011793 (A0A428PCJ5)
  O-phospho-L-serine + 2-oxoglutarate = 3-phosphooxypyruvate + L-glutamate [RHEA:14329]
  4-(phosphooxy)-L-threonine + 2-oxoglutarate = (R)-3-hydroxy-2-oxo-4-phosphooxybutanoate + L-glutamate [RHEA:16573]

Not placed at a step:
Other members. Genes: CEP54_006847 (A0A428Q526)
